# Inositol 1,4,5-trisphosphate receptor (Inositol 1,4,5-trisphosphate receptor type 1, Itpr1, UniProt Q99LG5)

Organism: Mus musculus

## Function
Intracellular channel that mediates calcium release from the endoplasmic reticulum following stimulation by inositol 1,4,5-trisphosphate. Involved in the regulation of epithelial secretion of electrolytes and fluid through the interaction with AHCYL1 (PubMed:23542070). Plays a role in ER stress-induced apoptosis. Cytoplasmic calcium released from the ER triggers apoptosis by the activation of CaM kinase II, eventually leading to the activation of downstream apoptosis pathways.

## Transport
Calcium: Endoplasmic Reticulum => Cytoplasm; transporter in Endoplasmic Reticulum Membrane

## Regulation
Inositol 1,4,5-trisphosphate activates (+) Inositol 1,4,5-trisphosphate receptor